Organism: Homo sapiens

Components:
- CAPN8 (Calpain-8, UniProt A6NHC0)
- CAPNS1 (Calpain small subunit 1, UniProt P04632)
- CAPN1 (Calpain-1 catalytic subunit, UniProt P07384)
- CAPN2 (Calpain-2 catalytic subunit, UniProt P17655)
- CAST (Calpastatin, UniProt P20810)
- LIX1L (LIX1-like protein, UniProt Q8IVB5)

hu.MAP: huMAP3_10242.1
Evidence: machine learning method evidence used in automatic assertion (ECO:0008004)

Complex: Predicted complex CAPN1-CAPN2-CAPN8-CAPNS1 and others
Complex Portal accession: CPX-20441